Beta-alanine metabolism in Lachnoanaerobaculum orale DSM 24553
Subsystem of AGORA2 Lachnoanaerobaculum orale DSM 24553, a genome-scale metabolic model of Lachnoanaerobaculum orale DSM 24553, version 2.01. It holds 3 reactions and 1 gene.
Reactions are grouped by the subsystem they have in other AGORA2 strains.

reaction | equation | compartment | EC | gene rule | PMID
Aminobutyraldehyde Dehydrogenase | 4-Aminobutanal + H2O + NAD+ => 4-Aminobutanoate + 2 H+ + NADH | cytoplasm | 1.2.1.-, 1.2.1.19, 1.2.1.3 | Lachnoanaerobaculum_orale_DSM_24553__.RAST.CDS.2431 | -
4-Aminobutyraldehyde:nad[c]+ oxidoreductase | 4-Aminobutanal + H2O + NADP+ <=> 4-Aminobutanoate + 2 H+ + NADPH | cytoplasm | 1.2.1.3 | Lachnoanaerobaculum_orale_DSM_24553__.RAST.CDS.2431 | -
Beta-Aminopropion Aldehyde:NAD+ Oxidoreductase | beta-Aminopropion aldehyde + H2O + NAD+ => beta-alanine + 2 H+ + NADH | cytoplasm | - | Lachnoanaerobaculum_orale_DSM_24553__.RAST.CDS.2431 | -